Organism: Digitaria exilis
Source: MapMan bin assignment (PLAZA 5.0)

Regulatory protein (7):
Dexi7A01G0022350, DexiUA01G0015610, Dexi1A01G0004630, Dexi4A01G0021730, Dexi1B01G0004540, Dexi4B01G0020980, Dexi7B01G0023100

MapMan bin: Vesicle trafficking > endocytic trafficking > endocytic recycling
Identifier: 22.4.4
Parent bin: Vesicle trafficking > endocytic trafficking
Child terms with annotated genes: Vesicle trafficking > endocytic trafficking > endocytic recycling > regulatory protein (EHD) (7)
